Organism: Zea mays
Source: MapMan bin assignment (MapMan store resource 537)

Genes assigned to this bin (1):
- LOC100192898 (uncharacterized LOC100192898)

MapMan bin: Protein biosynthesis > organelle machinery > mitochondrial ribosome biogenesis > small ribosomal subunit proteome > component mS86
Identifier: 17.6.1.3.35
Parent bin: Protein biosynthesis > organelle machinery > mitochondrial ribosome biogenesis > small ribosomal subunit proteome
